Cyanoamino acid metabolism in Entamoeba dispar (strain ATCC PRA-260 / SAW760)
Subsystem of Path2Models BMID000000140639, a genome-scale metabolic model of Entamoeba dispar (strain ATCC PRA-260 / SAW760). It holds 7 reactions and 5 genes.
The model assigns no subsystems; reactions are grouped by the KEGG pathway of their KEGG reaction, so a group may be only a fragment of its pathway. Arrows are two-way because the pipeline did not curate directions.

reaction | equation | compartment | EC | gene rule | PMID
MNXR22682_i: RXN-5341.c | H2O + linamarin <=> beta-D-glucose + 2-hydroxy-2-methylpropanenitrile | intracellular | 3.2.1.21 | EDI_195350 | -
MNXR23958_i: RXN-9674.c | beta-D-glucose + (2R)-2-hydroxy-2-methylbutanenitrile <=> lotaustralin + H2O | intracellular | 3.2.1.21 | EDI_195350 | -
MNXR12066_i: RXN-9588.c | H2O + dhurrin <=> beta-D-glucose + (S)-4-hydroxymandelonitrile | intracellular | 3.2.1.-, 3.2.1.21 | EDI_195350 | -
MNXR8496_i: amygdalin beta-glucosidase | H2O + (R)-amygdalin <=> (R)-prunasin + D-glucopyranose | intracellular | 3.2.1.117, 3.2.1.21 | EDI_195350 | -
MNXR8497_i: (R)-Prunasin beta-D-glucohydrolase | H2O + (R)-prunasin <=> mandelonitrile + D-glucopyranose | intracellular | 3.2.1.118, 3.2.1.21 | EDI_195350 | -
MNXR844_i: L-aspartate:ammonia ligase (AMP-forming) | H(+) + diphosphate(3-) + AMP + L-asparagine zwitterion <=> NH4(+) + ATP + L-aspartate(1-) | intracellular | 6.3.1.1, 6.3.5.4 | EDI_196240 or EDI_037420 or EDI_135250 or EDI_159870 | -
MNXR842_i: L-Asparagine amidohydrolase | NH4(+) + L-aspartate(1-) <=> L-asparagine zwitterion + H2O | intracellular | 3.5.1.1, 3.5.1.38, 3.5.5.4 | EDI_037420 or EDI_135250 or EDI_159870 or EDI_196240 | -